Glyoxylate Metabolism in Sphingobacterium psychroaquaticum DSM 22418
Subsystem of EMBL GEMs Sphingobacterium psychroaquaticum DSM 22418, a genome-scale metabolic model of Sphingobacterium psychroaquaticum DSM 22418. It holds 3 reactions and 1 gene.
The model file names no subsystems; reactions are grouped by the subsystem or pathway that their identifiers have in BiGG, VMH, KEGG or MetaCyc, so a group may be only a fragment of its pathway.

1. Glycerate kinase (GLYCK), EC 2.7.1.31
   ATP + (R)-Glycerate -> 3-Phospho-D-glycerate + ADP + H+  (cytosol)

2. Glycolate dehydrogenase (NAD) (GLYCLTDx), EC 1.1.1.79
   Glyoxylate + H+ + NADH -> Glycolate + NAD+  (cytosol)
   Genes: WP_085473017.1

3. Glycolate dehydrogenase (NADP) (GLYCLTDy), EC 1.1.1.79
   Glyoxylate + H+ + NADPH -> Glycolate + NADP+  (cytosol)
   Genes: WP_085473017.1